Coenzyme metabolism > chlorophyll metabolism > chlorophyll biosynthesis > magnesium-chelatase complex > accessory component GUN4
Cenchrus purpureus, MapMan bin assignment (PLAZA 5.0)

Identifier: 7.13.1.1.4
Parent bin: Coenzyme metabolism > chlorophyll metabolism > chlorophyll biosynthesis > magnesium-chelatase complex

Genes assigned to this bin (2):
- GWHGAORA011693
- GWHGAORA042318
